# GFI1
Organism: Homo sapiens
Evidence: text mining, prediction, high-throughput screens or automatic expansion of pathway diagrams; not curated as such by hand
Identifier: Q99684
Protein name: Zinc finger protein Gfi-1

Text-mined or predicted regulation:
1. GFI1 (Zinc finger protein Gfi-1) induces transcription of GFI1 [ExTRI; PMID 15131254, 15252036, 17646546, 20516218, 21705494, 22042697, 24018353, 24023884]
2. GFI1B (Zinc finger protein Gfi-1b) induces transcription of GFI1 [ExTRI; PMID 15131254, 15718298, 16177182]
3. ATOH7 (Transcription factor ATOH7) induces transcription of GFI1 [GEREDB; PMID 14623245]
4. CEBPD (CCAAT/enhancer-binding protein delta) induces transcription of GFI1 [ExTRI; PMID 19179305]
5. CEBPE (CCAAT/enhancer-binding protein epsilon) induces transcription of GFI1 [ExTRI; PMID 17244686]
6. GABPA (GA-binding protein alpha chain) induces transcription of GFI1 [ExTRI; PMID 21705494]
7. PRDM5 (PR domain zinc finger protein 5) induces transcription of GFI1 [ExTRI; PMID 17636019]
8. RELA (Transcription factor p65) induces transcription of GFI1 [ExTRI; PMID 20547752]
9. STAT1 (Signal transducer and activator of transcription 1-alpha/beta) induces transcription of GFI1 [ExTRI, GEREDB; PMID 19505891]
10. STAT5A (Signal transducer and activator of transcription 5A) induces transcription of GFI1 [ExTRI; PMID 24018353]
11. STAT6 (Signal transducer and activator of transcription 6) induces transcription of GFI1 [ExTRI, GEREDB; PMID 19505891]
12. TP53 (Cellular tumor antigen p53) induces transcription of GFI1 [ExTRI; PMID 24023884]
13. ZNF91 (Zinc finger protein 91) induces transcription of GFI1 [ExTRI; PMID 7789186]
14. Transcription factors without a cited paper, each regulates transcription of GFI1: BATF, BCL11A, CHD2, EP300, IRF4, MAX, MEF2A, PAX5, PBX3, POU2F2, SP1, TCF12, USF1, USF2 [ENCODE-distal]; CTBP2, SUZ12 [ENCODE-proximal]; CTCF, E2F4, EGR1, ETS1, FOS, SOX2, TFAP2C, VDR [PAZAR, DoRothEA confidence D]; FLI1, LYL1, NFKB2, NR4A1, PCGF2, RARA, ZNF207 [ReMap, DoRothEA confidence D]; MYB, TBX21 [ARACNe-GTEx, ReMap, DoRothEA confidence C]; NFKB1 [ENCODE-distal, ReMap, DoRothEA confidence D]